Coenzyme A biosynthesis in Mucilaginibacter pedocola

Class: Cofactor biosynthesis. Proteins placed by automatic annotation (unreviewed entries).

Sub-pathway: CoA from (R)-pantothenate
Step 1 of 5: pantothenate kinase (EC 2.7.1.33). Genes: coaX (BC343_07700, A0A1S9PC39)
  (R)-pantothenate + ATP = (R)-4'-phosphopantothenate + ADP + H(+) [RHEA:16373]
Step 3 of 5: phosphopantothenoylcysteine decarboxylase (EC 4.1.1.36); phosphopantothenate--cysteine ligase (CTP) (EC 6.3.2.5). Genes: coaBC (BC343_09620, A0A1S9PD77)
  N-[(R)-4-phosphopantothenoyl]-L-cysteine + H(+) = (R)-4'-phosphopantetheine + CO2 [RHEA:16793]
  (R)-4'-phosphopantothenate + L-cysteine + CTP = N-[(R)-4-phosphopantothenoyl]-L-cysteine + CMP + diphosphate + H(+) [RHEA:19397]
Step 4 of 5: pantetheine-phosphate adenylyltransferase (EC 2.7.7.3). Genes: coaD (BC343_04215, A0A1S9PMS7)
  (R)-4'-phosphopantetheine + ATP + H(+) = 3'-dephospho-CoA + diphosphate [RHEA:19801]
Step 5 of 5: dephospho-CoA kinase (EC 2.7.1.24). Genes: coaE (BC343_21580, A0A1S9PJB9)
  3'-dephospho-CoA + ATP = ADP + CoA + H(+) [RHEA:18245]
